Organism: Eragrostis curvula
Source: MapMan bin assignment (PLAZA 5.0)

Genes assigned to this bin (4):
EJB05_02258, EJB05_02274, EJB05_29481, EJB05_43682

MapMan bin: Lipid metabolism > lipid droplet-associated activities > lipid droplet biogenesis factor (SEIPIN)
Identifier: 5.9.1
Parent bin: Lipid metabolism > lipid droplet-associated activities
